Organism: Winogradskyella wandonensis. Proteins placed by automatic annotation (unreviewed entries).

Sub-pathway: S-adenosyl-L-methionine from L-methionine
Step 1 of 1: methionine adenosyltransferase (EC 2.5.1.6). Genes: metK (DFQ05_1246, A0A4R1KSA5)
  L-methionine + ATP + H2O = S-adenosyl-L-methionine + phosphate + diphosphate [RHEA:21080]

Pathway: S-adenosyl-L-methionine biosynthesis (amino-acid biosynthesis) in Winogradskyella wandonensis.
